Teichoic acid biosynthesis in Lactiplantibacillus xiangfangensis

Class: Cell wall biogenesis. Proteins placed by automatic annotation (unreviewed entries).

Member: N-acetylglucosaminyldiphosphoundecaprenol N-acetyl-beta-D-mannosaminyltransferase (EC 2.4.1.187). Genes: IV64_GL000343 (A0A0R2MAZ1)
  UDP-N-acetyl-alpha-D-mannosamine + N-acetyl-alpha-D-glucosaminyl-di-trans,octa-cis-undecaprenyl diphosphate = N-acetyl-beta-D-mannosaminyl-(1->4)-N-acetyl-alpha-D-glucosaminyl di-trans,octa-cis-undecaprenyl diphosphate + UDP + H(+) [RHEA:16053]
